# Coronavirus disease - COVID-19 - Vulpes vulpes (red fox)
KEGG pathway vvp05171
Organism: Vulpes vulpes (red fox) (Eukaryotes > Animals > Mammals > Carnivora)
Genes are placed on KEGG's reference pathway by orthology. The organism may not use every step.
Class: Human Diseases > Infectious disease: viral

Interactions and regulation (reference wiring, genes placed by orthology)
  Angiotensin II activates AGTR1.
  ACE2 has lost its interaction with Angiotensin (1-7).
  Angiotensin (1-7) has lost its interaction with MAS1.
  CYBB activates Superoxide/Hydrogen peroxide.
  Superoxide/Hydrogen peroxide activates NFKB1/RELA.
  NFKB1/RELA induces expression of TNF, IL6, IL1B, IL12A/IL12B, 112925877 [MMP3], MMP1, 112918107 [CCL2] and CXCL8.
  TNF activates TNFRSF1A.
  TNFRSF1A indirectly activates NFKBIA/NFKBIB.
  HBEGF activates EGFR.
  ADAM17 activates TNF, HBEGF and IL6R.
  RNA has lost its interaction with the complex of RPS2 group (RPS2, RPS3, RPS3A, RPS5, RPS6, RPS7, RPS8, RPS9, RPS10, RPS11, RPS12, RPS13, RPS14, RPS15, RPS15A, RPS16, RPS18, RPS20, RPS21, RPS23, RPS27, RPS27A, RPS28, RPS29, FAU, RPSA, 112913691 [RP-S2e], 112919467 [RP-S3Ae], 112925882 [RP-S6e], 112915034 [RP-S11e], 112915184 [RP-S15Ae], 112925079 [RP-S20e], 112928268 [RP-S21e], 112924053 [RP-S24e], 112932412 [RP-S26e], 112909451 [RP-SAe]) + RPL3L group (RPL3L, RPL3, RPL4, RPL5, RPL6, RPL8, RPL9, RPL10L, RPL10A, RPL11, RPL12, RPL13, RPL13A, RPL14, RPL15, RPL18, RPL18A, RPL19, RPL22, RPL22L1, RPL23, RPL24, RSL24D1, RPL26, RPL26L1, RPL27, RPL27A, RPL28, RPL31, RPL32, RPL35, RPL35A, FAM227A, RPL37, RPL38, UBA52, RPLP1, RPLP2, 112915347 [RP-L4e], 112913585 [RP-L6e], 112920432 [RP-L10e], 112929753 [RP-L10e], 112923023 [RP-L12e], 112927681 [RP-L18e], 112916938 [RP-L23e], 112934606 [RP-L23Ae], 112906991 [RP-L27Ae], 112922117 [RP-L29e], 112928429 [RP-L31e], 112926892 [RP-L35e], 112910965 [RP-L35Ae], 112917684 [RP-L38e], 112907861 [RP-L40e], 112913237 [RP-L44e], 112935355 [RP-L44e], 112915613 [RP-LP1], 112927133 [RP-LP1]).
  IL6 activates IL6R.
  IL6R activates IL6ST.
  IL6ST activates JAK1.
  JAK1 activates STAT3.
  STAT3 activates NFKB1/RELA.
  IL6 activates the complex of IL6R + IL6ST.
  The complex of IL6R + IL6ST activates JAK1.
  SYK activates PIK3CD group (PIK3CD, PIK3CA, PIK3CB, PIK3R2, PIK3R3, PIK3R1) and PLCG1/PLCG2/112911890 [PLCG2].
  PLCG1/PLCG2/112911890 [PLCG2] activates Diacylglycerol.
  Diacylglycerol activates PRKCA/PRKCB/PRKCG.
  TLR2/TLR4 activates MYD88.
  MYD88 activates IRAK1/IRAK4.
  IRAK1/IRAK4 activates TRAF6.
  TRAF6 activates the complex of MAP3K7 + TAB2.
  TLR7/TLR8 activates IRAK1/IRAK4.
  TLR3 activates TRAF3.
  TRAF3 activates the complex of IKBKE + TBK1.
  The complex of IKBKE + TBK1 activates IRF3 by phosphorylation.
  IRF3 induces expression of 112911635 [IFNA] group (112911635 [IFNA], 112911642 [IFNA], 112911646 [IFNA], 112911647 [IFNA], 112911648 [IFNA], 112911649 [IFNA], 112921941 [IFNA], 112921942 [IFNA], 112921945 [IFNA]) and IFNB1.
  MAP3K7 indirectly activates MAPK9/MAPK8/MAPK10.
  MAP3K7 activates CHUK/IKBKB/IKBKG by phosphorylation.
  MAPK9/MAPK8/MAPK10 activates JUN/FOS by phosphorylation.
  CHUK/IKBKB/IKBKG phosphorylates NFKBIB/NFKBIA.
  NFKB1/RELA induces expression of NLRP3.
  ISG15 binds IFIH1.
  IFIH1 activates MAVS.
  MAVS activates TRAF3.
  RIGI activates MAVS.
  ISG15 binds IRF3.
  CGAS activates Cyclic GMP-AMP.
  Cyclic GMP-AMP activates STING1.
  STING1 binds TBK1.
  TBK1 activates IRF3.
  IFNAR1/IFNAR2 binds JAK1/TYK2.
  JAK1/TYK2 activates STAT1 and STAT2 by phosphorylation.
  STAT2 binds IRF9.
  IRF9 induces expression of ADAR, OAS1/OAS3, MX2/MX1 and EIF2AK2.
  STAT1 binds IRF9.
  112912798 [IGH] binds C1QA group (C1QA, C1QB, C1QC, C1R, C1S).
  C1QA group activates C2 and 112913631 [C4].
  CFB activates C3.
  C3 activates C3AR1.
  C5 activates C5 group (C5, C6, C7, C8A, C8B, C8G, C9) and C5AR1.
  C5AR1 indirectly activates SELP and VWF.
  C6 group (C6, C7, C8A, C8B, C8G, C9) activates C5 group.
  MBL2 activates MASP1/MASP2.
  MASP1/MASP2 activates MASP1 and F2.
  MASP1 activates CFD.
  CFD activates C3.
  F2 activates F13A1/F13B.

Genes
  PIK3CD (112924665): phosphatidylinositol 4,5-bisphosphate 3-kinase catalytic subunit delta isoform [K00922; EC 2.7.1.153]
  PIK3CA (112926217): phosphatidylinositol 4,5-bisphosphate 3-kinase catalytic subunit alpha isoform [K00922; EC 2.7.1.153]
  PIK3CB (112934961): phosphatidylinositol 4,5-bisphosphate 3-kinase catalytic subunit beta isoform [K00922; EC 2.7.1.153]
  PLCG1 (112928123): 1-phosphatidylinositol 4,5-bisphosphate phosphodiesterase gamma-1 isoform X1 [K01116; EC 3.1.4.11]
  112920644: angiotensin-converting enzyme-like protein Ace3 [K01283; EC 3.4.15.1]
  112920698: angiotensin-converting enzyme [K01283; EC 3.4.15.1]
  F2 (112924085): prothrombin [K01313; EC 3.4.21.5]
  C1R (112917317): complement C1r subcomponent isoform X1 [K01330; EC 3.4.21.41]
  C1S (112917318): complement C1s subcomponent [K01331; EC 3.4.21.42]
  C2 (112913623): complement C2 [K01332; EC 3.4.21.43]
  CFD (112935509): LOW QUALITY PROTEIN: complement factor D [K01334; EC 3.4.21.46]
  CFB (112913626): complement factor B [K01335; EC 3.4.21.47]
  MMP1 (112925907): LOW QUALITY PROTEIN: interstitial collagenase-like [K01388; EC 3.4.24.7]
  112925877: stromelysin-1 [K01394; EC 3.4.24.17]
  NFKB1 (112908352): nuclear factor NF-kappa-B p105 subunit isoform X1 [K02580]
  NFKBIB (112928403): NF-kappa-B inhibitor beta [K02581]
  PIK3R2 (112913170): phosphatidylinositol 3-kinase regulatory subunit beta [K02649]
  PIK3R3 (112914774): phosphatidylinositol 3-kinase regulatory subunit gamma isoform X1 [K02649]
  PIK3R1 (112935820): phosphatidylinositol 3-kinase regulatory subunit alpha isoform X1 [K02649]
  PRKCA (112920728): protein kinase C alpha type [K02677; EC 2.7.11.13]
  RPL10A (112914139): large subunit ribosomal protein L10Ae [K02865]
  112920432: 60S ribosomal protein L10-like [K02866]
  RPL10L (112921340): 60S ribosomal protein L10-like isoform X1 [K02866]
  112929753: 60S ribosomal protein L10-like [K02866]
  RPL11 (112930144): large subunit ribosomal protein L11e [K02868]
  112923023: large subunit ribosomal protein L12e [K02870]
  RPL12 (112927904): large subunit ribosomal protein L12e [K02870]
  RPL13A (112931338): large subunit ribosomal protein L13Ae [K02872]
  RPL13 (112924634): large subunit ribosomal protein L13e [K02873]
  RPL14 (112921628): large subunit ribosomal protein L14e [K02875]
  RPL15 (112925590): large subunit ribosomal protein L15e [K02877]
  RPL18A (112913101): large subunit ribosomal protein L18Ae [K02882]
  112927681: large subunit ribosomal protein L18e [K02883]
  RPL18 (112931377): large subunit ribosomal protein L18e [K02883]
  RPL19 (112917791): large subunit ribosomal protein L19e [K02885]
  RPL22 (112924700): large subunit ribosomal protein L22e [K02891]
  RPL22L1 (112926670): large subunit ribosomal protein L22e [K02891]
  112934606: 60S ribosomal protein L23a-like [K02893]
  112916938: large subunit ribosomal protein L23e [K02894]
  RPL23 (112917797): large subunit ribosomal protein L23e [K02894]
  RPL24 (112913397): large subunit ribosomal protein L24e [K02896]
  RSL24D1 (112917340): large subunit ribosomal protein L24e [K02896]
  RPL26 (112924881): large subunit ribosomal protein L26e [K02898]
  RPL26L1 (112926125): large subunit ribosomal protein L26e [K02898]
  112906991: large subunit ribosomal protein L27Ae [K02900]
  RPL27A (112927096): large subunit ribosomal protein L27Ae [K02900]
  RPL27 (112910816): large subunit ribosomal protein L27e [K02901]
  RPL28 (112909340): large subunit ribosomal protein L28e [K02903]
  112922117: 60S ribosomal protein L29-like [K02905]
  RPL31 (112915151): large subunit ribosomal protein L31e [K02910]
  112928429: large subunit ribosomal protein L31e [K02910]
  RPL32 (112933722): large subunit ribosomal protein L32e [K02912]
  112910965: large subunit ribosomal protein L35Ae [K02917]
  RPL35A (112913518): large subunit ribosomal protein L35Ae [K02917]
  112926892: large subunit ribosomal protein L35e [K02918]
  RPL35 (112927870): large subunit ribosomal protein L35e [K02918]
  FAM227A (112908700): large subunit ribosomal protein L37e [K02922]
  RPL37 (112933530): large subunit ribosomal protein L37e [K02922]
  112917684: large subunit ribosomal protein L38e [K02923]
  RPL38 (112920762): large subunit ribosomal protein L38e [K02923]
  RPL3L (112909012): large subunit ribosomal protein L3e [K02925]
  RPL3 (112934009): large subunit ribosomal protein L3e [K02925]
  112907861: LOW QUALITY PROTEIN: ubiquitin-60S ribosomal protein L40-like [K02927]
  UBA52 (112913082): ubiquitin-60S ribosomal protein L40 [K02927]
  112913237: 60S ribosomal protein L36a-like [K02929]
  112935355: 60S ribosomal protein L36a-like [K02929]
  112915347: large subunit ribosomal protein L4e [K02930]
  RPL4 (112929009): large subunit ribosomal protein L4e [K02930]
  RPL5 (112918329): 60S ribosomal protein L5 [K02932]
  112913585: large subunit ribosomal protein L6e [K02934]
  RPL6 (112935196): large subunit ribosomal protein L6e [K02934]
  RPL8 (112911147): large subunit ribosomal protein L8e [K02938]
  RPL9 (112919373): large subunit ribosomal protein L9e [K02940]
  112915613: 60S acidic ribosomal protein P1 [K02942]
  112927133: 60S acidic ribosomal protein P1-like [K02942]
  RPLP1 (112932034): 60S acidic ribosomal protein P1 [K02942]
  RPLP2 (112907389): large subunit ribosomal protein LP2 [K02943]
  RPS10 (112913909): small subunit ribosomal protein S10e [K02947]
  112915034: small subunit ribosomal protein S11e [K02949]
  RPS11 (112931386): small subunit ribosomal protein S11e [K02949]
  RPS12 (112919449): small subunit ribosomal protein S12e [K02951]
  RPS13 (112927037): small subunit ribosomal protein S13e [K02953]
  RPS14 (112927266): small subunit ribosomal protein S14e [K02955]
  112915184: small subunit ribosomal protein S15Ae [K02957]
  RPS15A (112923356): small subunit ribosomal protein S15Ae [K02957]
  RPS15 (112935523): small subunit ribosomal protein S15e [K02958]
  RPS16 (112928390): small subunit ribosomal protein S16e [K02960]
  RPS18 (112913884): small subunit ribosomal protein S18e [K02964]
  112925079: small subunit ribosomal protein S20e [K02969]
  RPS20 (112929507): small subunit ribosomal protein S20e [K02969]
  112928268: small subunit ribosomal protein S21e [K02971]
  RPS21 (112932205): small subunit ribosomal protein S21e [K02971]
  RPS23 (112915521): small subunit ribosomal protein S23e [K02973]
  112924053: 40S ribosomal protein S24-like [K02974]
  112932412: 40S ribosomal protein S26-like [K02976]
  RPS27A (112915259): ubiquitin-40S ribosomal protein S27a [K02977]
  RPS27 (112918878): 40S ribosomal protein S27 [K02978]
  RPS28 (112909653): small subunit ribosomal protein S28e [K02979]
  RPS29 (112921465): small subunit ribosomal protein S29e [K02980]
  RPS2 (112909100): small subunit ribosomal protein S2e [K02981]
  112913691: small subunit ribosomal protein S2e [K02981]
  FAU (112924276): ubiquitin-like protein fubi and ribosomal protein S30 [K02983]
  112919467: small subunit ribosomal protein S3Ae [K02984]
  RPS3A (112933436): small subunit ribosomal protein S3Ae [K02984]
  RPS3 (112928639): small subunit ribosomal protein S3e [K02985]
  RPS5 (112908850): small subunit ribosomal protein S5e [K02989]
  RPS6 (112922008): 40S ribosomal protein S6 [K02991]
  112925882: LOW QUALITY PROTEIN: 40S ribosomal protein S6-like [K02991]
  RPS7 (112927746): small subunit ribosomal protein S7e [K02993]
  RPS8 (112914807): small subunit ribosomal protein S8e [K02995]
  RPS9 (112909423): small subunit ribosomal protein S9e [K02997]
  112909451: small subunit ribosomal protein SAe [K02998]
  RPSA (112921635): small subunit ribosomal protein SAe [K02998]
  TNF (112913803): tumor necrosis factor [K03156]
  TNFRSF1A (112917515): tumor necrosis factor receptor superfamily member 1A [K03158]
  TRAF3 (112930285): TNF receptor-associated factor 3 isoform X1 [K03174]
  TRAF6 (112930471): TNF receptor-associated factor 6 [K03175; EC 2.3.2.27]
  VWF (112917517): von Willebrand factor [K03900]
  FGA (112933460): fibrinogen alpha chain [K03903]
  FGB (112933464): fibrinogen beta chain [K03904]
  FGG (112933461): fibrinogen gamma chain isoform X1 [K03905]
  F13B (112910986): coagulation factor XIII B polypeptide [K03906]
  F13A1 (112911111): coagulation factor XIII A chain [K03917; EC 2.3.2.13]
  C1QA (112930176): complement C1q subcomponent subunit A [K03986]
  C1QB (112930158): complement C1q subcomponent subunit B [K03987]
  C1QC (112930142): complement C1q subcomponent subunit C [K03988]
  112913631: complement C4-A-like [K03989]
  C3 (112911820): complement C3 isoform X1 [K03990]
  MBL2 (112928427): mannose-binding lectin [K03991]
  MASP1 (112926302): mannan-binding lectin serine protease 1 [K03992; EC 3.4.21.-]
  MASP2 (112929686): mannan-binding lectin serine protease 2 [K03993; EC 3.4.21.104]
  C5 (112923109): complement C5 isoform X1 [K03994]
  C6 (112933547): complement component 6 [K03995]
  C7 (112933527): complement component 7 [K03996]
  C8A (112926022): complement component 8 subunit alpha [K03997]
  C8B (112926021): complement component 8 subunit beta [K03998]
  C8G (112906897): complement component 8 subunit gamma [K03999]
  C9 (112933534): complement component 9 [K04000]
  C3AR1 (112917307): C3a anaphylatoxin chemotactic receptor [K04009]
  C5AR1 (112931331): C5a anaphylatoxin chemotactic receptor 1 [K04010]
  AGTR1 (112932806): type-1 angiotensin II receptor [K04166]
  MAS1 (112935124): proto-oncogene Mas [K04303]
  EGFR (112925820): epidermal growth factor receptor [K04361; EC 2.7.10.1]
  MAPK1 (112907501): mitogen-activated protein kinase 1 [K04371; EC 2.7.11.24]
  MAPK3 (112929340): mitogen-activated protein kinase 3 [K04371; EC 2.7.11.24]
  FOS (112927292): proto-oncogene c-Fos [K04379]
  TAB2 (112919509): TGF-beta-activated kinase 1 and MAP3K7-binding protein 2 [K04404]
  MAP3K7 (112923157): mitogen-activated protein kinase kinase kinase 7 isoform X1 [K04427; EC 2.7.11.25]
  MAPK9 (112911881): mitogen-activated protein kinase 9 isoform X1 [K04440; EC 2.7.11.24]
  MAPK8 (112913098): mitogen-activated protein kinase 8 isoform X1 [K04440; EC 2.7.11.24]
  MAPK10 (112919676): mitogen-activated protein kinase 10 isoform X1 [K04440; EC 2.7.11.24]
  MAPK14 (112913931): mitogen-activated protein kinase 14 isoform X1 [K04441; EC 2.7.11.24]
  MAPK13 (112913932): mitogen-activated protein kinase 13 isoform X1 [K04441; EC 2.7.11.24]
  MAPK12 (112935862): mitogen-activated protein kinase 12 [K04441; EC 2.7.11.24]
  MAPK11 (112935863): mitogen-activated protein kinase 11 [K04441; EC 2.7.11.24]
  JUN (112926091): LOW QUALITY PROTEIN: transcription factor AP-1 [K04448]
  CHUK (112914804): inhibitor of nuclear factor kappa-B kinase subunit alpha isoform X1 [K04467; EC 2.7.11.10]
  IL1B (112916797): interleukin-1 beta [K04519]
  STAT3 (112910741): signal transducer and activator of transcription 3 [K04692]
  IRF9 (112926537): LOW QUALITY PROTEIN: interferon regulatory factor 9 [K04693]
  MYD88 (112921656): myeloid differentiation primary response protein MyD88 [K04729]
  IRAK1 (112911496): interleukin-1 receptor-associated kinase 1 [K04730; EC 2.7.11.1]
  IRAK4 (112921061): interleukin-1 receptor-associated kinase 4 [K04733; EC 2.7.11.1]
  NFKBIA (112935347): NF-kappa-B inhibitor alpha [K04734]
  RELA (112924254): transcription factor p65 isoform X1 [K04735]
  IL6R (112918888): interleukin-6 receptor subunit alpha [K05055]
  IL6ST (112935199): interleukin-6 receptor subunit beta isoform X1 [K05060]
  IFNAR1 (112909256): interferon alpha/beta receptor 1 [K05130]
  IFNAR2 (112909270): interferon alpha/beta receptor 2 isoform X1 [K05131]
  TLR3 (112934769): toll-like receptor 3 isoform X1 [K05401]
  TLR7 (112932376): toll-like receptor 7 [K05404]
  IL6 (112915865): interleukin-6 [K05405]
  IL12A (112933314): interleukin-12 subunit alpha isoform X1 [K05406]
  TBK1 (112922304): serine/threonine-protein kinase TBK1 isoform X1 [K05410; EC 2.7.11.10]
  IRF3 (112931284): interferon regulatory factor 3 isoform X1 [K05411]
  112911635: interferon alpha-1/2-like [K05414]
  112911642: interferon alpha-3-like [K05414]
  112911646: interferon alpha-1/2 [K05414]
  112911647: interferon alpha-1/2-like [K05414]
  112911648: interferon alpha-1/2 [K05414]
  112911649: interferon alpha-1/2-like [K05414]
  112921941: interferon alpha-1/2-like [K05414]
  112921942: interferon alpha-1/2-like [K05414]
  112921945: interferon alpha-2-like [K05414]
  IFNB1 (112921940): interferon beta [K05415]
  CSF3 (112918043): granulocyte colony-stimulating factor [K05423]
  IL12B (112928651): interleukin-12 subunit beta [K05425]
  CSF2 (112917041): granulocyte-macrophage colony-stimulating factor [K05427]
  IL2 (112933619): interleukin-2 [K05429]
  SYK (112908642): tyrosine-protein kinase SYK isoform X1 [K05855; EC 2.7.10.2]
  112911890: 1-phosphatidylinositol 4,5-bisphosphate phosphodiesterase gamma-2-like [K05859; EC 3.1.4.11]
  PLCG2 (112912331): 1-phosphatidylinositol 4,5-bisphosphate phosphodiesterase gamma-2 [K05859; EC 3.1.4.11]
  ADAM17 (112927728): disintegrin and metalloproteinase domain-containing protein 17 [K06059; EC 3.4.24.86]
  SELP (112923484): P-selectin [K06496]
  NRP1 (112921567): neuropilin-1 isoform X1 [K06724]
  112912798: Ig heavy chain Mem5-like [K06856]
  IKBKB (112916156): inhibitor of nuclear factor kappa-B kinase subunit beta isoform X1 [K07209; EC 2.7.11.10]
  IKBKG (112911512): NF-kappa-B essential modulator isoform X1 [K07210]
  IKBKE (112914364): inhibitor of nuclear factor kappa-B kinase subunit epsilon isoform X1 [K07211; EC 2.7.11.10]
  HBEGF (112907933): heparin-binding EGF-like growth factor [K08523]
  TMPRSS2 (112908022): transmembrane protease serine 2 [K09633; EC 3.4.21.122]
  ACE2 (112910549): angiotensin-converting enzyme 2 [K09708; EC 3.4.17.23]
  CXCL8 (112909246): interleukin-8 [K10030]
  TLR2 (112933419): toll-like receptor 2 [K10159]
  TLR4 (112923099): toll-like receptor 4 isoform X1 [K10160]
  TLR8 (112932377): toll-like receptor 8 [K10170]
  JAK1 (112907887): tyrosine-protein kinase JAK1 [K11217; EC 2.7.10.2]
  TYK2 (112909637): non-receptor tyrosine-protein kinase TYK2 isoform X1 [K11219; EC 2.7.10.2]
  STAT1 (112922923): signal transducer and activator of transcription 1-alpha/beta isoform X1 [K11220]
  STAT2 (112922378): signal transducer and activator of transcription 2 isoform X1 [K11221]
  ISG15 (112926136): ubiquitin-like protein ISG15 [K12159]
  RIGI (112927563): probable ATP-dependent RNA helicase DDX58 [K12646; EC 5.6.2.6]
  IFIH1 (112916461): interferon-induced helicase C domain-containing protein 1 [K12647; EC 5.6.2.6]
  MAVS (112930079): mitochondrial antiviral-signaling protein [K12648]
  STING1 (112933944): stimulator of interferon genes protein isoform X1 [K12654]
  CXCL10 (112915626): C-X-C motif chemokine 10 [K12671]
  NLRP3 (112909597): NACHT, LRR and PYD domains-containing protein 3 [K12800]
  ADAR (112918890): double-stranded RNA-specific adenosine deaminase isoform X1 [K12968; EC 3.5.4.37]
  OAS1 (112935202): 2'-5'-oligoadenylate synthase 1 [K14216; EC 2.7.7.84]
  OAS3 (112935211): 2'-5'-oligoadenylate synthase 3 [K14216; EC 2.7.7.84]
  112918107: C-C motif chemokine 2 [K14624]
  MX2 (112908009): interferon-induced GTP-binding protein Mx2 [K14754]
  MX1 (112908032): interferon-induced GTP-binding protein Mx1 [K14754]
  EIF2AK2 (112935312): interferon-induced, double-stranded RNA-activated protein kinase [K16195; EC 2.7.11.1]
  CGAS (112926356): cyclic GMP-AMP synthase isoform X1 [K17834; EC 2.7.7.86]
  PRKCB (112908300): protein kinase C beta type isoform X1 [K19662; EC 2.7.11.13]
  PRKCG (112909321): protein kinase C gamma type isoform X1 [K19663; EC 2.7.11.13]
  CYBB (112929967): NADPH oxidase 2 [K21421; EC 1.-.-.-]
